Oxidative phosphorylation in Rhizobium esperanzae

Class: Energy metabolism. Proteins placed by automatic annotation (unreviewed entries).

Member: cytochrome-c oxidase (EC 7.1.1.9). Genes: GGE15_001968 (A0A7W6UIC6), GGE15_004897 (A0A7W6XWK5), GGE15_004225 (A0A7W6XWQ6)
  4 Fe(II)-[cytochrome c] + O2 + 8 H(+)(in) = 4 Fe(III)-[cytochrome c] + 2 H2O + 4 H(+)(out) [RHEA:11436]
Other members. Genes: GGE15_004900 (A0A7W6UP05)
